CTP biosynthesis via de novo pathway in Oryzias sinensis

Class: Pyrimidine metabolism. Proteins placed by automatic annotation (unreviewed entries).

Sub-pathway: CTP from UDP
Step 2 of 2: CTP synthase (glutamine hydrolyzing) (EC 6.3.4.2). Genes: ENSOSIG00000013501.1 (A0A8C7YBF9), ENSOSIG00000022793.1 (A0A8C8E326)
  UTP + L-glutamine + ATP + H2O = CTP + L-glutamate + ADP + phosphate + 2 H(+) [RHEA:26426]
